# Degradation of flavonoids - Prevotella denticola
KEGG pathway pdn00946
Organism: Prevotella denticola (Prokaryotes > Bacteria > Bacteroidota > Prevotella)
Projected from a reference pathway through KEGG orthologs, so not all of it need apply to this organism.
Class: Metabolism > Biosynthesis of other secondary metabolites

Reactions
  Daidzin => Daidzein. Daidzin + H2O <=> Daidzein + beta-D-Glucose (R13051, EC 3.2.1.21). Catalysed by beta-glucosidase: HMPREF9137_1998.
  Genistin => Genistein. Genistin + H2O <=> Genistein + beta-D-Glucose (R13052, EC 3.2.1.21). Catalysed by beta-glucosidase: HMPREF9137_1998.
  Isoquercitrin => Quercetin. Isoquercitrin + H2O <=> Quercetin + beta-D-Glucose (R13065, EC 3.2.1.21). Catalysed by beta-glucosidase: HMPREF9137_1998.
  Naringenin 7-O-beta-D-glucoside => Naringenin. Naringenin 7-O-beta-D-glucoside + H2O <=> Naringenin + beta-D-Glucose (R13081, EC 3.2.1.21). Catalysed by beta-glucosidase: HMPREF9137_1998.
